# Medtr3g065980 targets (part 2 of 4)

Organism: Medicago truncatula
Source: PlantRegMap
Method: promoter scan with the factor's binding motif, no further support

Genes with the motif in their promoter, continued:
Medtr1g012210 Medtr6g015460 Medtr1g072920 Medtr7g080560 Medtr4g055420 Medtr2g041670 Medtr5g047140 Medtr0003s0660 Medtr7g092030 Medtr4g019670 Medtr4g102510 Medtr8g045467 Medtr2g011270 Medtr4g047950 Medtr8g057130 Medtr8g079380 Medtr8g464410 Medtr6g059650 Medtr3g005295 Medtr1g021100 Medtr4g056410 Medtr3g097220 Medtr5g019165 Medtr1g051585 Medtr2g104780
Medtr7g096660 Medtr8g007590 Medtr8g432460 Medtr5g010465 Medtr7g086920 Medtr6g006245 Medtr7g057920 Medtr3g110202 Medtr4g076180 Medtr1g033010 Medtr2g034720 Medtr2g090120 Medtr3g109450 Medtr7g094490 Medtr3g112330 Medtr7g060710 Medtr2g089795 Medtr1g063360 Medtr4g010270 Medtr7g110360 Medtr2g060910 Medtr4g081500 Medtr5g015280 Medtr6g004160 Medtr7g116800
Medtr3g448730 Medtr5g067250 Medtr6g074900 Medtr8g027305 Medtr3g067585 Medtr7g024340 Medtr7g101180 Medtr6g065130 Medtr2g044980 Medtr1g104770 Medtr6g090445 Medtr8g106560 Medtr6g463390 Medtr8g014410 Medtr5g079840 Medtr2g032100 Medtr8g040640 Medtr5g090040 Medtr7g407060 Medtr7g114470 Medtr3g113782 Medtr2g084190 Medtr5g099030 Medtr6g086565 Medtr5g057670
Medtr6g452660 Medtr4g094800 Medtr7g052650 Medtr8g069040 Medtr2g007710 Medtr7g026170 Medtr6g046583 Medtr2g097950 Medtr4g415060 Medtr5g020080 Medtr3g069440 Medtr3g450930 Medtr1g072270 Medtr3g084300 Medtr5g080870 Medtr1g077860 Medtr8g085340 Medtr2g090950 Medtr2g016690 Medtr5g041980 Medtr7g024140 Medtr0336s0070 Medtr4g057975 Medtr2g041680 Medtr3g033530
Medtr7g103900 Medtr4g099450 Medtr8g079940 Medtr8g027130 Medtr7g086840 Medtr7g047560 Medtr1g046350 Medtr3g098580 Medtr7g073075 Medtr2g081155 Medtr3g094580 Medtr7g029135 Medtr4g094218 Medtr0062s0060 Medtr3g085700 Medtr6g087945 Medtr3g435740 Medtr7g055783 Medtr0650s0010 Medtr8g045490 Medtr3g056160 Medtr3g058460 Medtr8g075550 Medtr6g048060 Medtr5g072140
Medtr7g067460 Medtr4g130940 Medtr5g061060 Medtr3g062730 Medtr7g117505 Medtr8g055970 Medtr4g011860 Medtr7g058315 Medtr2g035100 Medtr1g074160 Medtr2g064455 Medtr1g023550 Medtr2g086510 Medtr5g084755 Medtr0153s0070 Medtr1g064170 Medtr8g468060 Medtr8g018290 Medtr8g432450 Medtr4g007255 Medtr3g114590 Medtr2g022680 Medtr4g108800 Medtr4g128620 Medtr8g038520
Medtr4g115820 Medtr3g058090 Medtr8g016170 Medtr5g089560 Medtr5g008160 Medtr7g065210 Medtr3g006600 Medtr4g108760 Medtr4g415290 Medtr6g079380 Medtr3g108500 Medtr4g071070 Medtr5g080860 Medtr6g016680 Medtr8g464860 Medtr0140s0030 Medtr4g007270 Medtr8g028560 Medtr0645s0020 Medtr5g038595 Medtr8g020630 Medtr5g060780 Medtr4g084870 Medtr5g009290 Medtr4g012580
Medtr7g013380 Medtr3g051610 Medtr1g069155 Medtr7g115540 Medtr3g022580 Medtr4g073800 Medtr5g057080 Medtr5g074370 Medtr1g038810 Medtr8g097090 Medtr4g009285 Medtr2g088320 Medtr7g090020 Medtr6g466140 Medtr4g124280 Medtr8g075400 Medtr3g082510 Medtr7g105810 Medtr4g130700 Medtr1g079440 Medtr0512s0030 Medtr8g445730 Medtr3g108020 Medtr7g057110 Medtr5g013800
Medtr2g030300 Medtr3g070850 Medtr4g008170 Medtr7g028755 Medtr2g017550 Medtr1g087710 Medtr3g062890 Medtr1812s0010 Medtr3g115660 Medtr3g116870 Medtr4g061650 Medtr1g058030 Medtr7g108770 Medtr1g099480 Medtr7g050445 Medtr8g077790 Medtr8g026770 Medtr3g107970 Medtr3g100680 Medtr4g081200 Medtr1g026890 Medtr6g077680 Medtr1g116940 Medtr4g092360 Medtr4g087780
Medtr2g100925 Medtr6g055360 Medtr5g076210 Medtr1g085710 Medtr6g006760 Medtr6g083110 Medtr4g074320 Medtr4g074230 Medtr8g028710 Medtr7g011520 Medtr6g464720 Medtr4g056980 Medtr2g460770 Medtr1g094180 Medtr7g063000 Medtr4g035705 Medtr4g063440 Medtr2g078850 Medtr4g021057 Medtr5g096920 Medtr2g042710 Medtr4g061200 Medtr5g085125 Medtr3g061970 Medtr3g099230
Medtr1g047370 Medtr6g080320 Medtr8g466040 Medtr8g467140 Medtr6g017205 Medtr8g095060 Medtr7g056017 Medtr0060s0110 Medtr1g015185 Medtr7g064950 Medtr8g085650 Medtr4g097460 Medtr3g023780 Medtr5g065900 Medtr1g021590 Medtr4g046847 Medtr8g106680 Medtr7g078760 Medtr8g033040 Medtr1g097560 Medtr5g071010 Medtr1g106940 Medtr6g019000 Medtr6g043600 Medtr1g030050
Medtr8g032010 Medtr4g066380 Medtr7g088650 Medtr5g010820 Medtr0032s0090 Medtr4g415070 Medtr4g074710 Medtr6g082040 Medtr5g021550 Medtr8g068510 Medtr3g065980 Medtr3g080710 Medtr4g052290 Medtr8g468960 Medtr1g039445 Medtr2g040410 Medtr1g098737 Medtr5g081960 Medtr8g078900 Medtr8g006780 Medtr2g030335 Medtr7g111990 Medtr8g096170 Medtr3g103400 Medtr1g028120
Medtr8g035490 Medtr2g013440 Medtr6g054925 Medtr6g007727 Medtr1g078420 Medtr1g049220 Medtr0484s0010 Medtr1g079760 Medtr4g011060 Medtr8g105260 Medtr3g013950 Medtr4g029340 Medtr5g083980 Medtr4g074310 Medtr4g103960 Medtr6g043890 Medtr4g055230 Medtr1g104810 Medtr4g052070 Medtr4g091280 Medtr7g017100 Medtr5g024930 Medtr8g058050 Medtr5g080360 Medtr7g105830
Medtr5g070210 Medtr3g067940 Medtr2g100470 Medtr5g022810 Medtr3g100940 Medtr2g087450 Medtr5g070500 Medtr1g073160 Medtr4g009960 Medtr0014s0350 Medtr4g114560 Medtr3g101440 Medtr7g114640 Medtr3g087440 Medtr5g030430 Medtr7g084250 Medtr3g100130 Medtr8g092410 Medtr7g070870 Medtr7g039430 Medtr2g060520 Medtr6g078480 Medtr6g071915 Medtr4g063775 Medtr4g114120
Medtr5g091230 Medtr4g031235 Medtr1g105640 Medtr1g044020 Medtr4g021210 Medtr3g078010 Medtr8g072920 Medtr1g075840 Medtr3g106390 Medtr8g069905 Medtr5g097640 Medtr5g026360 Medtr7g082880 Medtr2g105330 Medtr3g071590 Medtr3g092250 Medtr3g032370 Medtr1g013580 Medtr4g115970 Medtr2g007350 Medtr3g070720 Medtr2g013390 Medtr4g057240 Medtr3g086320 Medtr3g030470
Medtr1g026840 Medtr4g093740 Medtr5g088270 Medtr7g031843 Medtr7g056623 Medtr5g097080 Medtr1g069325 Medtr5g074640 Medtr5g082990 Medtr4g079180 Medtr4g107290 Medtr7g078040 Medtr3g052630 Medtr6g024035 Medtr3g491860 Medtr6g004260 Medtr1g098390 Medtr3g023200 Medtr2g020180 Medtr0021s0240 Medtr8g096240 Medtr6g081780 Medtr1g092650 Medtr8g032820 Medtr5g030280
Medtr1g073940 Medtr1g015670 Medtr4g076590 Medtr7g024320 Medtr7g105010 Medtr7g115190 Medtr1g070970 Medtr7g059465 Medtr3g009300 Medtr0003s0490 Medtr2g007210 Medtr6g014270 Medtr4g461060 Medtr2g076430 Medtr4g123583 Medtr7g056207 Medtr1g069665 Medtr7g022290 Medtr6g073013 Medtr6g478130 Medtr8g090005 Medtr4g134910 Medtr6g018990 Medtr4g007380 Medtr8g062940
Medtr7g046925 Medtr6g054070 Medtr4g109890 Medtr4g101070 Medtr2g005410 Medtr7g005220 Medtr8g020330 Medtr1g084160 Medtr4g071143 Medtr5g007250 Medtr7g081270 Medtr5g024750 Medtr6g053320 Medtr4g046113 Medtr0163s0050 Medtr3g010190 Medtr4g123500 Medtr2g045090 Medtr5g033270 Medtr7g063050 Medtr1g023420 Medtr7g056560 Medtr7g081695 Medtr6g471530 Medtr3g083390
Medtr2g055430 Medtr7g034105 Medtr6g006375 Medtr3g093440 Medtr2g041580 Medtr7g029095 Medtr4g011880 Medtr2g060540 Medtr1g099470 Medtr6g016310 Medtr4g126260 Medtr3g043750 Medtr7g072635 Medtr3g060290 Medtr7g039240 Medtr2g019370 Medtr1g016890 Medtr6g047410 Medtr3g031800 Medtr6g027790 Medtr2g034120 Medtr8g011540 Medtr7g117095 Medtr6g015980 Medtr1g023620
Medtr1g057800 Medtr8g021025 Medtr8g096470 Medtr1g094830 Medtr2g081240 Medtr5g017130 Medtr3g464620 Medtr4g108340 Medtr1g061870 Medtr2g007810 Medtr4g112430 Medtr3g073300 Medtr6g034305 Medtr1g026170 Medtr7g081620 Medtr6g053290 Medtr3g086600 Medtr5g031590 Medtr1g069920 Medtr4g130370 Medtr1g052470 Medtr8g045300 Medtr8g102800 Medtr8g052190 Medtr2g043410
Medtr4g111840 Medtr7g107090 Medtr1g104650 Medtr8g469710 Medtr1g012360 Medtr6g034475 Medtr5g098680 Medtr3g098070 Medtr8g040140 Medtr8g080370 Medtr6g048040 Medtr3g008820 Medtr5g006340 Medtr5g073130 Medtr8g433040 Medtr1g094165 Medtr1g113760 Medtr7g065840 Medtr4g129065 Medtr8g023310 Medtr7g073500 Medtr1g075880 Medtr8g096390 Medtr5g084060 Medtr2g438800
Medtr4g044740 Medtr1g083390 Medtr5g013550 Medtr5g026370 Medtr6g006220 Medtr2g037880 Medtr2g460800 Medtr8g058985 Medtr1g418495 Medtr5g096500 Medtr8g073700 Medtr1g061790 Medtr8g023680 Medtr3g051170 Medtr2g015220 Medtr8g093570 Medtr8g020740 Medtr7g072140 Medtr1g041320 Medtr1089s0010 Medtr7g113070 Medtr2g021960 Medtr2g069470 Medtr8g017200 Medtr1g051190
Medtr5g075410 Medtr5g015190 Medtr1g080350 Medtr8g010340 Medtr7g099290 Medtr8g011170 Medtr5g027095 Medtr5g053390 Medtr4g103930 Medtr6g464540 Medtr6g018620 Medtr1g015890 Medtr1g026072 Medtr6g038020 Medtr3g009400 Medtr1g095920 Medtr3g105200 Medtr7g091610 Medtr5g068180 Medtr2g018260 Medtr2g064295 Medtr2g031960 Medtr2g066040 Medtr3g102760 Medtr7g081705
Medtr6g046330 Medtr5g061200 Medtr2g081170 Medtr1g079380 Medtr1g024145 Medtr1g021630 Medtr5g021790 Medtr2g070030 Medtr6g079670 Medtr2g022380 Medtr4g105470 Medtr2g100070 Medtr0237s0010 Medtr2g005800 Medtr2g101380 Medtr8g027450 Medtr7g103250 Medtr3g060240 Medtr1g030480 Medtr4g023580 Medtr2g461170 Medtr2g010640 Medtr6g037120 Medtr2g073110 Medtr8g020433
Medtr3g106900 Medtr7g051910 Medtr5g006380 Medtr4g133615 Medtr4g088245 Medtr6g091760 Medtr0709s0010 Medtr1g055295 Medtr1g012790 Medtr8g064650 Medtr4g014350 Medtr7g117150 Medtr1g094930 Medtr0271s0060 Medtr4g119630 Medtr8g442610 Medtr1g107450 Medtr7g083030 Medtr3g094220 Medtr4g014680 Medtr4g063905 Medtr3g010640 Medtr2g097340 Medtr4g091970 Medtr5g091610
Medtr3g067495 Medtr2g438580 Medtr1g082400 Medtr7g056197 Medtr8g012340 Medtr6g025065 Medtr1g061690 Medtr5g096210 Medtr5g059810 Medtr5g080400 Medtr3g052470 Medtr3g089510 Medtr5g038240 Medtr6g081300 Medtr1g034300 Medtr4g108330 Medtr5g099280 Medtr5g039890 Medtr2g093250 Medtr3g116200 Medtr5g008390 Medtr1g100683 Medtr0036s0210 Medtr3g048675 Medtr3g065610
Medtr5g092500 Medtr8g085580 Medtr7g081840 Medtr7g088250 Medtr6g044390 Medtr4g080777 Medtr6g088405 Medtr1g114340 Medtr0098s0030 Medtr3g110018 Medtr7g062520 Medtr2g061760 Medtr6g068890 Medtr3g435450 Medtr7g069500 Medtr0707s0020 Medtr1g107515 Medtr6g090470 Medtr3g083580 Medtr4g095280 Medtr3g007910 Medtr3g079790 Medtr1g093850 Medtr8g041490 Medtr3g082830
Medtr6g461990 Medtr1g050430 Medtr4g130970 Medtr4g058610 Medtr6g084270 Medtr6g010810 Medtr3g091570 Medtr8g077890 Medtr2g014730 Medtr1g054540 Medtr6g452530 Medtr2g040260 Medtr1g016880 Medtr4g132880 Medtr1g041345 Medtr2g100090 Medtr4g013310 Medtr2g095030 Medtr7g007310 Medtr4g037470 Medtr1g072510 Medtr3g088810 Medtr6g036780 Medtr7g086800 Medtr6g016705
Medtr2g090375 Medtr5g459450 Medtr4g094290 Medtr6g053020 Medtr3g068140 Medtr0568s0010 Medtr8g027750 Medtr4g101660 Medtr5g044350 Medtr8g078850 Medtr7g016480 Medtr4g035895 Medtr7g063930 Medtr3g017500 Medtr6g015590 Medtr5g066560 Medtr8g069745 Medtr7g092270 Medtr8g044140 Medtr4g088070 Medtr8g010240 Medtr7g108440 Medtr8g432470 Medtr1g007325 Medtr8g087810
Medtr7g010210 Medtr1g088630 Medtr3g007260 Medtr5g027860 Medtr7g105710 Medtr4g012850 Medtr7g021200 Medtr2g064305 Medtr8g041570 Medtr7g065860 Medtr2g104920 Medtr2g064450 Medtr3g018620 Medtr1g052035 Medtr8g033220 Medtr8g079482 Medtr8g104250 Medtr4g058550 Medtr3g026820 Medtr8g018747 Medtr1g101960 Medtr8g447320 Medtr2g089925 Medtr6g088740 Medtr3g019390
Medtr5g010440 Medtr4g033495 Medtr7g083480 Medtr3g451560 Medtr4g006730 Medtr5g014910 Medtr2g435800 Medtr6g061930 Medtr3g116310 Medtr3g466400 Medtr4g415380 Medtr3g101700 Medtr5g085195 Medtr1g038340 Medtr2g011810 Medtr3g075260 Medtr0400s0030 Medtr1g063260 Medtr5g049110 Medtr8g098240 Medtr3g095840 Medtr3g097560 Medtr3g086090 Medtr2g022250 Medtr3g095390
Medtr8g007340 Medtr1g068930 Medtr3g011300 Medtr6g078120 Medtr2g025230 Medtr1g016510 Medtr4g033170 Medtr7g089060 Medtr1g047230 Medtr6g092580 Medtr2g068685 Medtr3g084660 Medtr2g098540 Medtr8g094760 Medtr2g097870 Medtr2g065470 Medtr2g073190 Medtr2g101730 Medtr6g090070 Medtr3g072270 Medtr6g055010 Medtr4g130350 Medtr0341s0040 Medtr8g107170 Medtr3g013750
Medtr3g437790 Medtr6g055660 Medtr2g104180 Medtr2g101550 Medtr6g464180 Medtr8g070840 Medtr4g064560 Medtr4g072730 Medtr3g011860 Medtr5g032030 Medtr3g097080 Medtr5g024410 Medtr4g021330 Medtr4g007290 Medtr1g050428 Medtr4g114140 Medtr2g049680 Medtr7g037280 Medtr6g084180 Medtr4g094525 Medtr2g054650 Medtr3g450420 Medtr3g110110 Medtr4g101410 Medtr8g070105
Medtr3g075320 Medtr8g020250 Medtr1g069390 Medtr2g091365 Medtr3g104760 Medtr7g098060 Medtr7g091040 Medtr5g048890 Medtr1g078200 Medtr3g101720 Medtr5g039700 Medtr5g025280 Medtr5g042910 Medtr1g025550 Medtr3g109928 Medtr8g052550 Medtr4g062340 Medtr1g072855 Medtr1g112360 Medtr1g046740 Medtr2g014510 Medtr1g070480 Medtr7g094910 Medtr1g116520 Medtr1g041715
Medtr5g061275 Medtr1g067350 Medtr5g009120 Medtr8g016210 Medtr0311s0030 Medtr1g072795 Medtr8g019400 Medtr4g065030 Medtr5g041420 Medtr4g097440 Medtr3g079787 Medtr4g085880 Medtr5g025825 Medtr1g019200 Medtr8g095240 Medtr7g059410 Medtr8g107140 Medtr1g086095 Medtr2g026695 Medtr7g053470 Medtr4g036030 Medtr2g091175 Medtr7g021585 Medtr0041s0110 Medtr5g018050
Medtr4g115460 Medtr3g034650 Medtr1g109660 Medtr2g084530 Medtr8g006935 Medtr1g077840 Medtr6g466150 Medtr4g028240 Medtr7g095390 Medtr4g037750 Medtr7g105540 Medtr6g463260 Medtr5g018790 Medtr3g100310 Medtr4g030880 Medtr1g107350 Medtr6g465460 Medtr6g027540 Medtr4g096760 Medtr3g085600 Medtr3g100090 Medtr1g116590 Medtr3g118200 Medtr2g035105 Medtr2g010110
Medtr3g033160 Medtr3g101200 Medtr1g080700 Medtr6g051970 Medtr3g100150 Medtr4g072790 Medtr3g093780 Medtr3g100980 Medtr5g064345 Medtr5g046970 Medtr7g017330 Medtr7g445980 Medtr4g072660 Medtr0378s0010 Medtr6g047990 Medtr3g054030 Medtr2g099870 Medtr1g048030 Medtr3g116850 Medtr5g073250 Medtr8g058700 Medtr6g045193 Medtr1g021700 Medtr8g061260 Medtr4g117070
Medtr4g039320 Medtr2g089490 Medtr4g117800 Medtr3g010430 Medtr2g066740 Medtr7g116840 Medtr5g093550 Medtr2g104430 Medtr1g009230 Medtr3g098250 Medtr8g442460 Medtr3g436740 Medtr1g023160 Medtr7g058920 Medtr1g054355 Medtr4g105790 Medtr1g014180 Medtr7g028270 Medtr0021s0250 Medtr2g093230 Medtr4g017230 Medtr3g093590 Medtr5g005710 Medtr7g050990 Medtr2g022400
Medtr0284s0010 Medtr0003s0650 Medtr4g103650 Medtr1g090803 Medtr4g033285 Medtr1g090340 Medtr1g108890 Medtr8g106650 Medtr6g059680 Medtr7g074935 Medtr2g040570 Medtr5g075190 Medtr6g029460 Medtr2g006820 Medtr3g025380 Medtr1g069065 Medtr4g127330 Medtr5g078860 Medtr3g079640 Medtr5g024070 Medtr5g070490 Medtr5g094730 Medtr5g078810 Medtr6g072980 Medtr5g024860
Medtr1g097910 Medtr2g010610 Medtr5g075240 Medtr2g020150 Medtr4g100600 Medtr5g033930 Medtr4g128860 Medtr4g014060 Medtr2g450830 Medtr6g027630 Medtr2g060033 Medtr1g054365 Medtr4g046690 Medtr8g011110 Medtr7g080630 Medtr3g105690 Medtr1g023770 Medtr2g090455 Medtr2g013340 Medtr8g465380 Medtr3g026060 Medtr3g005880 Medtr7g034095 Medtr4g087955 Medtr4g067040
Medtr4g079630 Medtr4g117970 Medtr5g045350 Medtr1g022990 Medtr7g113230 Medtr3g110088 Medtr1g016460 Medtr1g020060 Medtr2g066810 Medtr1g078040 Medtr7g112070 Medtr4g078565 Medtr3g104780 Medtr7g052660 Medtr1g050985 Medtr2g072090 Medtr7g010240 Medtr2g012533 Medtr1g105430 Medtr6g084020 Medtr5g097210 Medtr4g084080 Medtr4g023780 Medtr7g108630 Medtr8g019460
Medtr8g023840 Medtr8g096660 Medtr0387s0030 Medtr1g010080 Medtr1g040310 Medtr5g008220 Medtr1g051625 Medtr5g023110 Medtr0004s0230 Medtr7g027890 Medtr7g093600 Medtr4g082355 Medtr2g067370 Medtr3g448920 Medtr4g066660 Medtr0011s0270 Medtr1g104610 Medtr5g015370 Medtr5g027550 Medtr0491s0040 Medtr1g029940 Medtr5g095940 Medtr7g023250 Medtr5g006345 Medtr5g084265
Medtr4g021340 Medtr7g114410 Medtr3g021215 Medtr4g094238 Medtr3g115300 Medtr7g031760 Medtr6g044810 Medtr3g031830 Medtr4g123573 Medtr7g406830 Medtr6g079280 Medtr7g098780 Medtr0212s0020 Medtr3g078130 Medtr4g107320 Medtr2g102010 Medtr6g022290 Medtr3g009290 Medtr4g052540 Medtr4g115050 Medtr7g009265 Medtr1g046830 Medtr8g074630 Medtr5g057643 Medtr5g040880
Medtr4g057220 Medtr2g064310 Medtr1g097440 Medtr7g104020 Medtr0393s0020 Medtr7g101910 Medtr6g084890 Medtr7g106250 Medtr8g023010 Medtr6g037170 Medtr2g105830 Medtr7g110030 Medtr4g057990 Medtr6g037030 Medtr1g041790 Medtr7g115070 Medtr0005s0130 Medtr1g012740 Medtr8g014180 Medtr7g107560 Medtr3g021060 Medtr3g110595 Medtr8g102580 Medtr5g077035 Medtr0152s0100
Medtr5g023480 Medtr1g053480 Medtr5g058300 Medtr4g115320 Medtr1g057150 Medtr1g035940 Medtr5g078140 Medtr0404s0010 Medtr4g119130 Medtr7g016970 Medtr3g078610 Medtr4g081050 Medtr5g058000 Medtr0571s0030 Medtr4g075140 Medtr8g433030 Medtr1g028700 Medtr4g087120 Medtr0041s0100 Medtr4g014530 Medtr6g092620 Medtr1g045680 Medtr8g105540 Medtr5g071270 Medtr5g069780
Medtr8g099690 Medtr7g112320 Medtr7g085230 Medtr7g032630 Medtr4g088135 Medtr7g088200 Medtr5g055670 Medtr4g106410 Medtr2g035040 Medtr7g098730 Medtr5g026570 Medtr1g100653 Medtr2g094490 Medtr4g032450 Medtr3g084080 Medtr8g469050 Medtr5g055655 Medtr8g072790 Medtr4g082330 Medtr8g102850 Medtr4g113820 Medtr6g011320 Medtr6g033675 Medtr0324s0040 Medtr7g037420
Medtr1g044200 Medtr8g064060 Medtr1189s0020 Medtr4g033085 Medtr5g093430 Medtr3g084870 Medtr4g078660 Medtr3g035960 Medtr6g086200 Medtr2g028970 Medtr3g064660 Medtr4g080813 Medtr0167s0060 Medtr3g026960 Medtr7g108220 Medtr0230s0030 Medtr4g017860 Medtr8g065050 Medtr4g100970 Medtr0015s0160 Medtr8g046460 Medtr2g019190 Medtr3g034220 Medtr1g046880 Medtr0100s0190
Medtr1g099825 Medtr1g051340 Medtr3g089070 Medtr8g080190 Medtr1g074230 Medtr4g028360 Medtr2g104475 Medtr5g010650 Medtr3g100330 Medtr0321s0010 Medtr4g085580 Medtr7g108070 Medtr4g093835 Medtr1g109340 Medtr5g097215 Medtr7g092400 Medtr8g040820 Medtr1g026110 Medtr3g007970 Medtr7g451760 Medtr3g089960 Medtr8g080850 Medtr3g065705 Medtr8g095070 Medtr4g117260
Medtr1g008575 Medtr7g103680 Medtr0405s0060 Medtr5g044200 Medtr7g027075 Medtr8g463160 Medtr1g112870 Medtr7g013220 Medtr2g090820 Medtr3g027880 Medtr3g098970 Medtr4g125260 Medtr4g129380 Medtr8g027860 Medtr1g075790 Medtr5g007420 Medtr6g018720 Medtr8g071030 Medtr5g075490 Medtr3g040070 Medtr0735s0010 Medtr3g063200 Medtr2g060880 Medtr8g085480 Medtr8g468790
Medtr8g094680 Medtr6g055030 Medtr2g101350 Medtr6g463320 Medtr2g104240 Medtr3g113940 Medtr2g005940 Medtr7g045808 Medtr6g488150 Medtr2g450210 Medtr2g450220 Medtr8g092510 Medtr2g016320 Medtr2g095310 Medtr2g450550 Medtr8g070700 Medtr7g098860 Medtr6g471360 Medtr2g039680 Medtr4g024700 Medtr8g036830 Medtr1g492940 Medtr1g050370 Medtr7g033625 Medtr8g007210
Medtr5g016570 Medtr8g081130 Medtr2g084670 Medtr4g032777 Medtr3g030480 Medtr7g066310 Medtr8g015430 Medtr4g032750 Medtr5g025680 Medtr2g103970 Medtr5g045990 Medtr7g055780 Medtr7g091360 Medtr5g045560 Medtr2g085370 Medtr4g087935 Medtr3g069820 Medtr2g026635 Medtr4g119330 Medtr2g018630 Medtr2g062410 Medtr1g089820 Medtr3g111670 Medtr1g007160 Medtr4g485640
Medtr4g068365 Medtr1g101550 Medtr0287s0050 Medtr7g026910 Medtr4g077550 Medtr1g012570 Medtr1g044640 Medtr6g043520 Medtr8g011410 Medtr1g053900 Medtr2g045880 Medtr3g082760 Medtr3g084670 Medtr3g092040 Medtr2g043900 Medtr4g128255 Medtr6g012860 Medtr6g033640 Medtr8g018743 Medtr4g015140 Medtr1g073720 Medtr3g097000 Medtr3g065790 Medtr3g005010 Medtr8g088480
Medtr6g013040 Medtr3g023280 Medtr7g098440 Medtr4g019540 Medtr4g071590 Medtr2g072030 Medtr4g117220 Medtr8g015960 Medtr8g088580 Medtr3g116830 Medtr5g018570 Medtr3g462940 Medtr1g069215 Medtr1g094870 Medtr7g072500 Medtr5g011430 Medtr4g046033 Medtr6g026970 Medtr1g116040 Medtr3g056090 Medtr7g032100 Medtr1g009910 Medtr5g048740 Medtr8g106990 Medtr3g014240
Medtr5g095090 Medtr2g079270 Medtr3g031280 Medtr0219s0080 Medtr1g116980 Medtr5g086320 Medtr6g012690 Medtr7g103150 Medtr5g072475 Medtr7g067540 Medtr5g027770 Medtr1g067340 Medtr3g073160 Medtr4g054960 Medtr1g009155 Medtr3g075120 Medtr1g069185 Medtr6g061200 Medtr8g023860 Medtr2g019240 Medtr1g039220 Medtr5g089140 Medtr5g043270 Medtr4g080110 Medtr3g116990
Medtr5g094230 Medtr7g093735 Medtr4g094292 Medtr1g016340 Medtr4g054230 Medtr1g095910 Medtr6g035180 Medtr4g112995 Medtr3g013570 Medtr5g082360 Medtr3g437860 Medtr7g070480 Medtr8g096740 Medtr8g087500 Medtr6g038390 Medtr4g103850 Medtr3g006790 Medtr8g074907 Medtr3g022850 Medtr8g023830 Medtr2g087980 Medtr1g033970 Medtr6g015260 Medtr3g095240 Medtr5g085010
Medtr2g084375 Medtr5g019300 Medtr1g032960 Medtr5g033390 Medtr7g079720 Medtr8g028555 Medtr8g038350 Medtr4g107510 Medtr3g072300 Medtr6g093240 Medtr3g073320 Medtr2g047120 Medtr7g013680 Medtr5g022460 Medtr0017s0100 Medtr4g107720 Medtr7g056793 Medtr7g059460 Medtr7g102070 Medtr0758s0030 Medtr6g090600 Medtr7g070645 Medtr4g006190 Medtr5g078910 Medtr6g464510
Medtr5g015740 Medtr5g005170 Medtr7g026200 Medtr7g015230 Medtr3g096980 Medtr1g063150 Medtr6g087800 Medtr1g017320 Medtr0021s0270 Medtr1g022190 Medtr3g006810 Medtr8g075755 Medtr8g099215 Medtr7g092050 Medtr7g044790 Medtr1g019230 Medtr5g035570 Medtr1g105960 Medtr5g007660 Medtr2g073470 Medtr4g061700 Medtr3g013635 Medtr4g084110 Medtr1g068905 Medtr6g078140
Medtr2g091275 Medtr8g087510 Medtr3g013710 Medtr7g094760 Medtr3g015873 Medtr6g463930 Medtr2g035830 Medtr1g105470 Medtr6g022310 Medtr4g044383 Medtr6g086320 Medtr4g066160 Medtr8g011180 Medtr4g008380 Medtr4g021175 Medtr1445s0010 Medtr7g097230 Medtr4g091510 Medtr5g014040 Medtr8g036235 Medtr8g071330 Medtr4g132060 Medtr5g028630 Medtr0376s0030 Medtr8g032080
Medtr3g099090 Medtr7g011280 Medtr3g094020 Medtr6g052760 Medtr1g049380 Medtr7g010100 Medtr8g102260 Medtr6g034450 Medtr4g113480 Medtr3g037710 Medtr2g100410 Medtr4g037585 Medtr0010s0390 Medtr6g091980 Medtr5g006970 Medtr4g037045 Medtr5g061690 Medtr5g023900 Medtr1g095250 Medtr7g085970 Medtr1g103420 Medtr7g038870 Medtr4g060580 Medtr2g019500 Medtr2g005100
Medtr7g033315 Medtr8g093250 Medtr2g060750 Medtr8g077340 Medtr1g086640 Medtr5g071700 Medtr7g077815 Medtr3g082160 Medtr3g072350 Medtr8g092320 Medtr3g088590 Medtr5g039470 Medtr2g074870 Medtr0194s0040 Medtr1g043000 Medtr3g094230 Medtr5g033500 Medtr1g027320 Medtr2g089940 Medtr7g077270 Medtr6g444930 Medtr4g130880 Medtr7g063730 Medtr6g013220 Medtr4g094685
Medtr2g047180 Medtr8g011220 Medtr8g097340 Medtr6g018860 Medtr0152s0050 Medtr3g030990 Medtr2g060820 Medtr3g072470 Medtr8g073160 Medtr7g084500 Medtr1g070170 Medtr6g028090 Medtr2g005455 Medtr0054s0110 Medtr7g101210 Medtr5g034440 Medtr1g094095 Medtr6g004980 Medtr7g088850 Medtr4g116300 Medtr8g019250 Medtr2g099780 Medtr4g078000 Medtr7g075870 Medtr5g044060
Medtr3g101780 Medtr4g113660 Medtr1g111830 Medtr8g075340 Medtr7g450860 Medtr2g436800 Medtr6g025550 Medtr8g035890 Medtr0157s0070 Medtr5g061220 Medtr4g071720 Medtr5g025100 Medtr3g094060 Medtr7g068860 Medtr5g072900 Medtr2g030100 Medtr5g088220 Medtr5g053940 Medtr2g041570 Medtr2g063813 Medtr8g018445 Medtr6g045203 Medtr4g105570 Medtr8g088270 Medtr3g114390
Medtr4g075740 Medtr4g121555 Medtr2g437770 Medtr4g111935 Medtr6g034520 Medtr6g086695 Medtr4g127490 Medtr5g049790 Medtr8g046610 Medtr1g007340 Medtr6g471240 Medtr2g076210 Medtr4g097490 Medtr0686s0010 Medtr8g031230 Medtr6g092390 Medtr5g005370 Medtr0116s0050 Medtr2g086580 Medtr4g116080 Medtr8g017500 Medtr2g038625 Medtr7g109340 Medtr8g031050 Medtr7g114550
Medtr3g085190 Medtr4g071080 Medtr7g498240 Medtr3g019320 Medtr1g109080 Medtr2g104970 Medtr4g127780 Medtr4g109340 Medtr3g022140 Medtr7g092970 Medtr4g106510 Medtr3g085155 Medtr6g013260 Medtr8g041660 Medtr7g011740 Medtr4g083150 Medtr3g094830 Medtr2g027920 Medtr1g028250 Medtr4g099180 Medtr4g050090 Medtr7g035075 Medtr8g470100 Medtr2g062370 Medtr8g017340
Medtr3g055450 Medtr4g061800 Medtr7g451830 Medtr8g035860 Medtr8g018100 Medtr7g108808 Medtr1g025640 Medtr5g028350 Medtr6g024200 Medtr8g093000 Medtr4g046673 Medtr5g099130 Medtr3g016340 Medtr8g007115 Medtr8g042910 Medtr3g007790 Medtr7g021010 Medtr2g036380 Medtr5g092620 Medtr3g088405 Medtr5g093140 Medtr6g023685 Medtr3g110070 Medtr6g079300 Medtr1g054625
Medtr3g106680 Medtr8g083240 Medtr5g083580 Medtr8g028410 Medtr1g081970 Medtr6g039490 Medtr3g079980 Medtr7g086540 Medtr0013s0290 Medtr3g022400 Medtr7g028890 Medtr1g016850 Medtr8g065900 Medtr2g461790 Medtr4g007030 Medtr4g073140 Medtr4g084100 Medtr4g132810 Medtr8g466360 Medtr5g098450 Medtr5g009780 Medtr5g015300 Medtr1g097755 Medtr1g107425 Medtr2g101640
Medtr7g109420 Medtr2g018100 Medtr7g091340 Medtr7g104460 Medtr5g023880 Medtr2g035320 Medtr0572s0010 Medtr8g061280 Medtr1g008710 Medtr4g485570 Medtr8g016660 Medtr1g069790 Medtr3g034070 Medtr3g006180 Medtr7g083900 Medtr7g086780 Medtr0087s0090 Medtr1g073340 Medtr3g011760 Medtr1g106000 Medtr3g061680 Medtr5g096040 Medtr4g084250 Medtr0059s0170 Medtr8g099985
Medtr1g061260 Medtr3g116960 Medtr3g098420 Medtr7g076840 Medtr2g460520 Medtr8g105280 Medtr8g090350 Medtr2g098180 Medtr7g056533 Medtr5g072130 Medtr8g021220 Medtr3g491900 Medtr1g019340 Medtr3g031910 Medtr2g101700 Medtr0073s0040 Medtr5g053890 Medtr1g073680 Medtr8g085440 Medtr7g059360 Medtr2g010020 Medtr3g462790 Medtr1g103200 Medtr7g020800 Medtr4g049420
Medtr4g117940 Medtr1g023840 Medtr4g049670 Medtr5g097360 Medtr1g050855 Medtr6g464460 Medtr5g035960 Medtr5g010580 Medtr5g058350 Medtr5g021090 Medtr3g109670 Medtr2g039410 Medtr7g077220 Medtr7g056280 Medtr4g089030 Medtr3g010180 Medtr1g015830 Medtr8g097380 Medtr1g008170 Medtr7g111740 Medtr5g039530 Medtr2g437720 Medtr2g067520 Medtr1g013430 Medtr4g052910
Medtr2g007450 Medtr0003s0630 Medtr8g032690 Medtr6g007807 Medtr6g004960 Medtr2g075860 Medtr3g464000 Medtr3g007360 Medtr7g075170 Medtr5g045910 Medtr3g452610 Medtr4g036185 Medtr1g115175 Medtr3g031720 Medtr7g103190 Medtr2g065740 Medtr2g014790 Medtr7g012940 Medtr7g046250 Medtr8g031550 Medtr6g086920 Medtr2g033040 Medtr6g033695 Medtr7g078220 Medtr1g043080
Medtr3g074260 Medtr4g114850 Medtr3g073420 Medtr8g069440 Medtr4g068990 Medtr6g023210 Medtr3g072710 Medtr4g130220 Medtr5g006605 Medtr1g016080 Medtr8g006825 Medtr3g082485 Medtr1g105920 Medtr8g068700 Medtr2g078770 Medtr8g097160 Medtr7g033470 Medtr1g012160 Medtr5g007450 Medtr6g071280 Medtr8g014460 Medtr4g451555 Medtr1g103170 Medtr6g053720 Medtr7g018500
Medtr5g052210 Medtr6g093050 Medtr4g080790 Medtr3g086080 Medtr2g089915 Medtr2g094093 Medtr3g081260 Medtr5g094970 Medtr7g098410 Medtr1g054450 Medtr5g029100 Medtr5g056935 Medtr0444s0020 Medtr6g015745 Medtr0028s0230 Medtr2g025330 Medtr5g009630 Medtr2g019320 Medtr8g020300 Medtr2g084230 Medtr7g446160 Medtr0133s0030 Medtr5g055100 Medtr8g096070 Medtr1g115285
